Organism: Kribbella jiaozuonensis. Proteins placed by automatic annotation (unreviewed entries).

Sub-pathway: L-leucine from 3-methyl-2-oxobutanoate
Step 1 of 4: 2-isopropylmalate synthase (EC 2.3.3.13). Genes: leuA (FDA38_10515, A0A4U3M6S2)
  3-methyl-2-oxobutanoate + acetyl-CoA + H2O = (2S)-2-isopropylmalate + CoA + H(+) [RHEA:21524]
Step 2 of 4: 3-isopropylmalate dehydratase (EC 4.2.1.33). Genes: leuD (FDA38_39395, A0A4U3LDJ0), leuC (FDA38_39400, A0A4U3LDV4)
  (2R,3S)-3-isopropylmalate = (2S)-2-isopropylmalate [RHEA:32287]
Step 3 of 4: 3-isopropylmalate dehydrogenase (EC 1.1.1.85). Genes: leuB (FDA38_39585, A0A4U3LD95)
  (2R,3S)-3-isopropylmalate + NAD(+) = 4-methyl-2-oxopentanoate + CO2 + NADH [RHEA:32271]
Step 4 of 4: branched-chain-amino-acid transaminase (EC 2.6.1.42). Genes: FDA38_33260 (A0A4U3LM21)
  L-leucine + 2-oxoglutarate = 4-methyl-2-oxopentanoate + L-glutamate [RHEA:18321]
  L-valine + 2-oxoglutarate = 3-methyl-2-oxobutanoate + L-glutamate [RHEA:24813]
  L-isoleucine + 2-oxoglutarate = (S)-3-methyl-2-oxopentanoate + L-glutamate [RHEA:24801]
Step 4 of 4: branched-chain-amino-acid transaminase (EC 2.6.1.42). Genes: FDA38_39580 (A0A4U3LF83)
  L-valine + 2-oxoglutarate = 3-methyl-2-oxobutanoate + L-glutamate [RHEA:24813]
  L-leucine + 2-oxoglutarate = 4-methyl-2-oxopentanoate + L-glutamate [RHEA:18321]
  L-isoleucine + 2-oxoglutarate = (S)-3-methyl-2-oxopentanoate + L-glutamate [RHEA:24801]

Pathway: L-leucine biosynthesis (amino-acid biosynthesis) in Kribbella jiaozuonensis.
